# Lipoic acid metabolism - Staphylococcus epidermidis RP62A (MRSE)
KEGG pathway ser00785
Organism: Staphylococcus epidermidis RP62A (MRSE) (Prokaryotes > Bacteria > Bacilli > Staphylococcus)
The steps and any description are KEGG's general ones. This genome's genes are matched to them by orthology.
Class: Metabolism > Metabolism of cofactors and vitamins

Pyruvate oxidation, pyruvate => acetyl-CoA (module M00307, complete in this genome):
(1) Pyruvate + Thiamin diphosphate => 2-(alpha-Hydroxyethyl)thiamine diphosphate. Pyruvate + Thiamin diphosphate <=> 2-(alpha-Hydroxyethyl)thiamine diphosphate + CO2 (R00014, EC 1.2.4.1). Catalysed by pyruvate dehydrogenase E1 component subunit alpha: pdhA (SERP0680); pyruvate dehydrogenase E1 component subunit beta: pdhB (SERP0681).
(2) 2-(alpha-Hydroxyethyl)thiamine diphosphate + Enzyme N6-(lipoyl)lysine <=> [Dihydrolipoyllysine-residue acetyltransferase] S-acetyldihydrolipoyllysine + Thiamin diphosphate (R03270, EC 1.2.4.1). Catalysed by pyruvate dehydrogenase E1 component subunit alpha: pdhA; pyruvate dehydrogenase E1 component subunit beta: pdhB.
(3) [Dihydrolipoyllysine-residue acetyltransferase] S-acetyldihydrolipoyllysine => Acetyl-CoA + Enzyme N6-(dihydrolipoyl)lysine. Acetyl-CoA + Enzyme N6-(dihydrolipoyl)lysine <=> CoA + [Dihydrolipoyllysine-residue acetyltransferase] S-acetyldihydrolipoyllysine (R02569, EC 2.3.1.12). Catalysed by pyruvate dehydrogenase E2 component (dihydrolipoyllysine-residue acetyltransferase): pdhC (SERP0682), SERP2324.
* Alternative to steps 1-3: Pyruvate => Acetyl-CoA. Pyruvate + CoA + NAD+ <=> Acetyl-CoA + CO2 + NADH + H+ (R00209, EC 1.2.1.104). Catalysed by pyruvate dehydrogenase E1 component subunit alpha: pdhA; pyruvate dehydrogenase E1 component subunit beta: pdhB; dihydrolipoyl dehydrogenase: pdhD (SERP0683), lpdA (SERP1079), SERP2327; pyruvate dehydrogenase E2 component (dihydrolipoyllysine-residue acetyltransferase): pdhC, SERP2324.
(4) Enzyme N6-(dihydrolipoyl)lysine <=> Enzyme N6-(lipoyl)lysine. Enzyme N6-(dihydrolipoyl)lysine + NAD+ <=> Enzyme N6-(lipoyl)lysine + NADH + H+ (R07618, EC 1.8.1.4). Catalysed by dihydrolipoyl dehydrogenase: pdhD, lpdA, SERP2327.

Glycine cleavage system (module M00621, complete in this genome):
(1) Glycine + Lipoylprotein <=> [Protein]-S8-aminomethyldihydrolipoyllysine + CO2 (R03425, EC 1.4.4.2). Catalysed by glycine cleavage system P protein (glycine dehydrogenase) subunit 1: SERP1101; glycine cleavage system P protein (glycine dehydrogenase) subunit 2: SERP1100.
(2) [Protein]-S8-aminomethyldihydrolipoyllysine + Tetrahydrofolate <=> Dihydrolipoylprotein + 5,10-Methylenetetrahydrofolate + Ammonia (R04125, EC 2.1.2.10). Catalysed by glycine cleavage system T protein (aminomethyltransferase): gcvT (SERP1102).
(3) Dihydrolipoylprotein <=> Lipoylprotein. Dihydrolipoylprotein + NAD+ <=> Lipoylprotein + NADH + H+ (R03815, EC 1.8.1.4). Catalysed by dihydrolipoyl dehydrogenase: pdhD, lpdA, SERP2327.
(4) From the substrate of step 2: Glycine + Tetrahydrofolate => Ammonia + 5,10-Methylenetetrahydrofolate. Glycine + Tetrahydrofolate + NAD+ <=> 5,10-Methylenetetrahydrofolate + Ammonia + CO2 + NADH + H+ (R01221, EC 1.4.1.27). Catalysed by glycine cleavage system P protein (glycine dehydrogenase) subunit 1: SERP1101; glycine cleavage system P protein (glycine dehydrogenase) subunit 2: SERP1100; dihydrolipoyl dehydrogenase: pdhD, lpdA, SERP2327; glycine cleavage system T protein (aminomethyltransferase): gcvT; glycine cleavage system H protein: gcvH (SERP0485).

Lipoic acid biosynthesis, animals and bacteria, octanoyl-ACP => dihydrolipoyl-H => dihydrolipoyl-E2 (module M00883, complete in this genome):
(1) Octanoyl-[acp] => [Glycine cleavage system H]-N6-octanoyl-L-lysine. Octanoyl-[acp] + Glycine cleavage system H <=> [Glycine cleavage system H]-N6-octanoyl-L-lysine + Acyl-carrier protein (R12428, EC 2.3.1.181). Catalysed by lipoyl(octanoyl) transferase: SERP1097.
(2) [Glycine cleavage system H]-N6-octanoyl-L-lysine => Dihydrolipoylprotein. [Glycine cleavage system H]-N6-octanoyl-L-lysine + [Fe-S] cluster scaffold protein carrying a [4Fe-4S]2+ cluster + 2 S-Adenosyl-L-methionine + 2 Reduced [2Fe-2S] ferredoxin + 8 H+ <=> Dihydrolipoylprotein + [Fe-S] cluster scaffold protein + 2 Hydrogen sulfide + 4 Fe2+ + 2 L-Methionine + 2 5'-Deoxyadenosine + 2 Oxidized [2Fe-2S] ferredoxin (R12424, EC 2.8.1.8). Catalysed by lipoyl synthase: lipA (SERP0511).
(3) Dihydrolipoylprotein => Enzyme N6-(dihydrolipoyl)lysine. Dihydrolipoylprotein + Lipoyl-carrier protein E2 <=> Glycine cleavage system H + Enzyme N6-(dihydrolipoyl)lysine (R12432, EC 2.3.1.204). Catalysed by lipoyl-[GcvH]:protein N-lipoyltransferase: SERP0237.

Further reactions:
* [Lipoyl-carrier protein E2]-N6-octanoyl-L-lysine => Enzyme N6-(dihydrolipoyl)lysine. [Lipoyl-carrier protein E2]-N6-octanoyl-L-lysine + [Fe-S] cluster scaffold protein carrying a [4Fe-4S]2+ cluster + 2 S-Adenosyl-L-methionine + 2 Reduced [2Fe-2S] ferredoxin + 8 H+ <=> Enzyme N6-(dihydrolipoyl)lysine + [Fe-S] cluster scaffold protein + 2 Hydrogen sulfide + 4 Fe2+ + 2 L-Methionine + 2 5'-Deoxyadenosine + 2 Oxidized [2Fe-2S] ferredoxin (R12423, EC 2.8.1.8). Catalysed by lipoyl synthase: lipA.
* Links Enzyme N6-(dihydrolipoyl)lysine + 2-Methylpropanoyl-CoA and [Dihydrolipoyllysine-residue (2-methylpropanoyl)transferase] S-(2-methylpropanoyl)dihydrolipoyllysine. 2-Methylpropanoyl-CoA + Enzyme N6-(dihydrolipoyl)lysine <=> CoA + [Dihydrolipoyllysine-residue (2-methylpropanoyl)transferase] S-(2-methylpropanoyl)dihydrolipoyllysine (R02662, EC 2.3.1.168). Catalysed by 2-oxoisovalerate dehydrogenase E2 component (dihydrolipoyl transacylase): SERP1076.
* Links Enzyme N6-(dihydrolipoyl)lysine + (S)-2-Methylbutanoyl-CoA and [Dihydrolipoyllysine-residue (2-methylpropanoyl)transferase] S-(2-methylbutanoyl)dihydrolipoyllysine. (S)-2-Methylbutanoyl-CoA + Enzyme N6-(dihydrolipoyl)lysine <=> CoA + [Dihydrolipoyllysine-residue (2-methylpropanoyl)transferase] S-(2-methylbutanoyl)dihydrolipoyllysine (R03174, EC 2.3.1.168). Catalysed by 2-oxoisovalerate dehydrogenase E2 component (dihydrolipoyl transacylase): SERP1076.
* Links Enzyme N6-(dihydrolipoyl)lysine + 3-Methylbutanoyl-CoA and [Dihydrolipoyllysine-residue (2-methylpropanoyl)transferase] S-(3-methylbutanoyl)dihydrolipoyllysine. 3-Methylbutanoyl-CoA + Enzyme N6-(dihydrolipoyl)lysine <=> CoA + [Dihydrolipoyllysine-residue (2-methylpropanoyl)transferase] S-(3-methylbutanoyl)dihydrolipoyllysine (R04097, EC 2.3.1.168). Catalysed by 2-oxoisovalerate dehydrogenase E2 component (dihydrolipoyl transacylase): SERP1076.
* 2-Oxoglutarate + Thiamin diphosphate => 3-Carboxy-1-hydroxypropyl-ThPP. 2-Oxoglutarate + Thiamin diphosphate <=> 3-Carboxy-1-hydroxypropyl-ThPP + CO2 (R00621, EC 1.2.4.2). Catalysed by 2-oxoglutarate dehydrogenase E1 component: sucA (SERP0986).
* 3-Carboxy-1-hydroxypropyl-ThPP + Enzyme N6-(lipoyl)lysine <=> [Dihydrolipoyllysine-residue succinyltransferase] S-succinyldihydrolipoyllysine + Thiamin diphosphate (R03316, EC 1.2.4.2). Catalysed by 2-oxoglutarate dehydrogenase E1 component: sucA.
* Links Thiamin diphosphate + 3-Methyl-2-oxobutanoic acid and 2-Methyl-1-hydroxypropyl-ThPP. 3-Methyl-2-oxobutanoic acid + Thiamin diphosphate <=> 2-Methyl-1-hydroxypropyl-ThPP + CO2 (R07599, EC 1.2.4.4). Catalysed by 2-oxoisovalerate dehydrogenase E1 component subunit alpha: SERP1078; 2-oxoisovalerate dehydrogenase E1 component subunit beta: SERP1077.
* Links 2-Methyl-1-hydroxypropyl-ThPP + Enzyme N6-(lipoyl)lysine and Thiamin diphosphate + [Dihydrolipoyllysine-residue (2-methylpropanoyl)transferase] S-(2-methylpropanoyl)dihydrolipoyllysine. 2-Methyl-1-hydroxypropyl-ThPP + Enzyme N6-(lipoyl)lysine <=> [Dihydrolipoyllysine-residue (2-methylpropanoyl)transferase] S-(2-methylpropanoyl)dihydrolipoyllysine + Thiamin diphosphate (R07600, EC 1.2.4.4). Catalysed by 2-oxoisovalerate dehydrogenase E1 component subunit alpha: SERP1078; 2-oxoisovalerate dehydrogenase E1 component subunit beta: SERP1077.
* Links Thiamin diphosphate + 4-Methyl-2-oxopentanoate and 3-Methyl-1-hydroxybutyl-ThPP. 4-Methyl-2-oxopentanoate + Thiamin diphosphate <=> 3-Methyl-1-hydroxybutyl-ThPP + CO2 (R07601, EC 1.2.4.4). Catalysed by 2-oxoisovalerate dehydrogenase E1 component subunit alpha: SERP1078; 2-oxoisovalerate dehydrogenase E1 component subunit beta: SERP1077.
* Links 3-Methyl-1-hydroxybutyl-ThPP + Enzyme N6-(lipoyl)lysine and Thiamin diphosphate + [Dihydrolipoyllysine-residue (2-methylpropanoyl)transferase] S-(3-methylbutanoyl)dihydrolipoyllysine. 3-Methyl-1-hydroxybutyl-ThPP + Enzyme N6-(lipoyl)lysine <=> [Dihydrolipoyllysine-residue (2-methylpropanoyl)transferase] S-(3-methylbutanoyl)dihydrolipoyllysine + Thiamin diphosphate (R07602, EC 1.2.4.4). Catalysed by 2-oxoisovalerate dehydrogenase E1 component subunit alpha: SERP1078; 2-oxoisovalerate dehydrogenase E1 component subunit beta: SERP1077.
* Links Thiamin diphosphate + (S)-3-Methyl-2-oxopentanoic acid and 2-Methyl-1-hydroxybutyl-ThPP. (S)-3-Methyl-2-oxopentanoic acid + Thiamin diphosphate <=> 2-Methyl-1-hydroxybutyl-ThPP + CO2 (R07603, EC 1.2.4.4). Catalysed by 2-oxoisovalerate dehydrogenase E1 component subunit alpha: SERP1078; 2-oxoisovalerate dehydrogenase E1 component subunit beta: SERP1077.
* Links 2-Methyl-1-hydroxybutyl-ThPP + Enzyme N6-(lipoyl)lysine and Thiamin diphosphate + [Dihydrolipoyllysine-residue (2-methylpropanoyl)transferase] S-(2-methylbutanoyl)dihydrolipoyllysine. 2-Methyl-1-hydroxybutyl-ThPP + Enzyme N6-(lipoyl)lysine <=> [Dihydrolipoyllysine-residue (2-methylpropanoyl)transferase] S-(2-methylbutanoyl)dihydrolipoyllysine + Thiamin diphosphate (R07604, EC 1.2.4.4). Catalysed by 2-oxoisovalerate dehydrogenase E1 component subunit alpha: SERP1078; 2-oxoisovalerate dehydrogenase E1 component subunit beta: SERP1077.
* [Dihydrolipoyllysine-residue succinyltransferase] S-glutaryldihydrolipoyllysine => Enzyme N6-(dihydrolipoyl)lysine + Glutaryl-CoA. Glutaryl-CoA + Enzyme N6-(dihydrolipoyl)lysine <=> CoA + [Dihydrolipoyllysine-residue succinyltransferase] S-glutaryldihydrolipoyllysine (R02571, EC 2.3.1.61). Catalysed by 2-oxoglutarate dehydrogenase E2 component (dihydrolipoamide succinyltransferase): sucB (SERP0985).
* [Dihydrolipoyllysine-residue succinyltransferase] S-succinyldihydrolipoyllysine => Succinyl-CoA + Enzyme N6-(dihydrolipoyl)lysine. Succinyl-CoA + Enzyme N6-(dihydrolipoyl)lysine <=> CoA + [Dihydrolipoyllysine-residue succinyltransferase] S-succinyldihydrolipoyllysine (R02570, EC 2.3.1.61). Catalysed by 2-oxoglutarate dehydrogenase E2 component (dihydrolipoamide succinyltransferase): sucB.
* (R)-Lipoate => Lipoyl-AMP. ATP + (R)-Lipoate <=> Diphosphate + Lipoyl-AMP (R07770, EC 6.3.1.20). Catalysed by lipoate---protein ligase: SERP0616.
* Octanoic acid => [Lipoyl-carrier protein E2]-N6-octanoyl-L-lysine. ATP + Octanoic acid + Lipoyl-carrier protein E2 <=> [Lipoyl-carrier protein E2]-N6-octanoyl-L-lysine + AMP + Diphosphate (R12429, EC 6.3.1.20). Catalysed by lipoate---protein ligase: SERP0616.
* (R)-Lipoate => Lipoylprotein. ATP + (R)-Lipoate + Glycine cleavage system H <=> Lipoylprotein + AMP + Diphosphate (R12433, EC 6.3.1.20). Catalysed by lipoate---protein ligase: SERP0616.
* Dihydrolipoate => Dihydrolipoyl-AMP. ATP + Dihydrolipoate <=> Dihydrolipoyl-AMP + Diphosphate (R12434). Catalysed by lipoate---protein ligase: SERP0616.
* (R)-Lipoate => Enzyme N6-(lipoyl)lysine. ATP + (R)-Lipoate + Lipoyl-carrier protein E2 <=> Enzyme N6-(lipoyl)lysine + AMP + Diphosphate (R12449, EC 6.3.1.20). Catalysed by lipoate---protein ligase: SERP0616.

Modules complete in this genome:
* Glycine cleavage system (M00621)
* Pyruvate oxidation, pyruvate => acetyl-CoA (M00307)
* Lipoic acid biosynthesis, animals and bacteria, octanoyl-ACP => dihydrolipoyl-H => dihydrolipoyl-E2 (M00883)
